L-isoleucine biosynthesis in Marivirga sericea

Class: Amino-acid biosynthesis. Proteins placed by automatic annotation (unreviewed entries).

Sub-pathway: 2-oxobutanoate from L-threonine
Step 1 of 1: threonine ammonia-lyase (EC 4.3.1.19). Genes: ilvA (SAMN05661096_03294, A0A1X7KZ12)
  L-threonine = 2-oxobutanoate + NH4(+) [RHEA:22108]

Sub-pathway: L-isoleucine from 2-oxobutanoate
Step 1 of 4: acetolactate synthase (EC 2.2.1.6). Genes: SAMN05661096_03297 (A0A1X7KZF0), SAMN05661096_03296 (A0A1X7L0D6)
  2 pyruvate + H(+) = (2S)-2-acetolactate + CO2 [RHEA:25249]
Step 3 of 4: dihydroxy-acid dehydratase (EC 4.2.1.9). Genes: ilvD (SAMN05661096_03298, A0A1X7KYH4)
  (2R,3R)-2,3-dihydroxy-3-methylpentanoate = (S)-3-methyl-2-oxopentanoate + H2O [RHEA:27694]
  (2R)-2,3-dihydroxy-3-methylbutanoate = 3-methyl-2-oxobutanoate + H2O [RHEA:24809]
Step 4 of 4: branched-chain-amino-acid transaminase (EC 2.6.1.42). Genes: ilvE (SAMN05661096_03299, A0A1X7KZ43)
  L-leucine + 2-oxoglutarate = 4-methyl-2-oxopentanoate + L-glutamate [RHEA:18321]
  L-valine + 2-oxoglutarate = 3-methyl-2-oxobutanoate + L-glutamate [RHEA:24813]
  L-isoleucine + 2-oxoglutarate = (S)-3-methyl-2-oxopentanoate + L-glutamate [RHEA:24801]
Step 4 of 4: branched-chain-amino-acid transaminase (EC 2.6.1.42). Genes: SAMN05661096_00194 (A0A1X7I5K7)
  L-isoleucine + 2-oxoglutarate = (S)-3-methyl-2-oxopentanoate + L-glutamate [RHEA:24801]
  L-leucine + 2-oxoglutarate = 4-methyl-2-oxopentanoate + L-glutamate [RHEA:18321]
  L-valine + 2-oxoglutarate = 3-methyl-2-oxobutanoate + L-glutamate [RHEA:24813]

Not placed at a step:
Other members. Genes: SAMN05661096_03295 (A0A1X7KZE4)
